Selenocysteinyl-tRNA(Sec) biosynthesis in Xenopus tropicalis

Class: Aminoacyl-tRNA biosynthesis. Proteins placed by automatic annotation (unreviewed entries).

Sub-pathway: selenocysteinyl-tRNA(Sec) from L-seryl-tRNA(Sec) (archaeal/eukaryal route)
Step 2 of 2: O-phospho-L-seryl-tRNA(Sec):L-selenocysteinyl-tRNA synthase (EC 2.9.1.2). Genes: MGC89210 (Q6DIU9)
  O-phospho-L-seryl-tRNA(Sec) + selenophosphate + H2O = L-selenocysteinyl-tRNA(Sec) + 2 phosphate [RHEA:25041]
